# Butanoate metabolism - Leptospira mgodei
KEGG pathway lmgo00650
Organism: Leptospira mgodei (Prokaryotes > Bacteria > Spirochaetota > Leptospira)
The steps and any description are KEGG's general ones. This genome's genes are matched to them by orthology.
Only part of this genome's gene assignments is listed here.
Class: Metabolism > Carbohydrate metabolism

Reactions:
* Acetyl-CoA <=> Acetoacetyl-CoA. 2 Acetyl-CoA <=> CoA + Acetoacetyl-CoA (R00238, EC 2.3.1.9). Catalysed by acetyl-CoA C-acetyltransferase: AB3N62_17085.
* 4-Aminobutanoate <=> Succinate semialdehyde. 4-Aminobutanoate + 2-Oxoglutarate <=> Succinate semialdehyde + L-Glutamate (R01648, EC 2.6.1.19). Catalysed by 4-aminobutyrate aminotransferase / (S)-3-amino-2-methylpropionate transaminase / 5-aminovalerate transaminase: gabT (AB3N62_13570).
* Pyruvate => (S)-2-Acetolactate. (S)-2-Acetolactate + CO2 <=> 2 Pyruvate (R00226, EC 2.2.1.6). Catalysed by acetolactate synthase I/II/III large subunit: AB3N62_03775, ilvB (AB3N62_11945); acetolactate synthase I/III small subunit: ilvN (AB3N62_11940).
* Crotonoyl-CoA <=> (S)-3-Hydroxybutanoyl-CoA. (S)-3-Hydroxybutanoyl-CoA <=> Crotonoyl-CoA + H2O (R03026, EC 4.2.1.150). Catalysed by short-chain-enoyl-CoA hydratase: AB3N62_04450.
